Exchange and demand reactions in Mycobacterium rutilum DSM 45405
Subsystem of EMBL GEMs Mycobacterium rutilum DSM 45405, a genome-scale metabolic model of Mycobacterium rutilum DSM 45405. It holds 136 reactions.

Boundary reactions, extracellular space, both ways: D-Glucose; H2O; H+; 2-Phosphoglycolate; 3-Methylbutanoic acid; 3-Oxoadipate; L-alanine-D-glutamate-meso-2,6-diaminoheptanedioate; 4-Hydroxybenzoate; L-Alanine; Chloride; L-alanine-D-glutamate-meso-2,6-diaminoheptanedioate-D-alanine; L Arabinitol; Acetaldehyde; Choline; Phosphate; Acetyl-cystine-bimane; Adenosine; Inosine; Ammonium; Acetamide; 2-Oxoglutarate; L-Malate; D-Alanyl-D-alanine; D-Alanine; L-Glutamine; L-Threonine; L-Arginine; Allantoin; Maltose; Maltotriose; Amylose (n=300 repeat units, alpha-1,4-glc); N-Acetyl-D-glucosamine(anhydrous)N-Acetylmuramic acid; Fe3+; L-Lysine; Ornithine; L-Ascorbate; Arsenite; Arsenate; Potassium; L-Proline; Methanol; Bimane; Butanesulfonate; Butanesulfonate; Benzoate; Calcium; Choline sulfate; Magnesium; Mn2+; Co2+; Zinc; Succinate; Formate; CO2; L-Carnitine; Cytosine; Crotonobetaine; Cu2+; Cyanate; O2; L-Glutamate; Deoxyadenosine; Decanoate (n-C10:0); 2-Dehydro-3-deoxy-D-gluconate; Ethanesulfonate; Ethanesulfonate; Fe2+; Enterochelin; Formamide; Folate; D-Fructose; Fumarate; D-Gluconate; D-Glucarate; Glycine betaine; Glycogen (n=1500 repeat units) (glc alpha 1,4/6 glc); Guanosine; Guanine; Hydrogen sulfide; 3-hydroxycinnamic acid; Hexanesulfonate; L-Histidine; 4-Hydroxyphenylacetate; 3-(3-hydroxy-phenyl)propionate; Hypoxanthine; Taurine; L-Idonate; Myo-Inositol; Isethionic acid; Isethionate; Lactose; L-Lactate; D-Malate; Maltoheptaose; Two linked disacharide pentapeptide murein units (uncrosslinked, middle of chain); Two disacharide linked murein units, pentapeptide crosslinked tetrapeptide (A2pm->D-ala) (middle of chain); Two disacharide linked murein units, pentapeptide corsslinked tripeptide (A2pm->A2pm) (middle of chain); Three linked disacharide pentapeptide murein units (uncrosslinked, middle of chain); Three disacharide linked murein units (pentapeptide crosslinked tetrapeptide (A2pm->D-ala) tetrapeptide corsslinked tetrapeptide (A2pm->D-ala)) (middle of chain); L-Methionine; Molybdate; Undecaprenyl-diphospho-N-acetylmuramoyl-(N-acetylglucosamine)-L-ala-D-glu-meso-2,6-diaminopimeloyl-D-ala-D-ala; Undecaprenyl diphosphate; Methanesulfonate; Nitrite; Nitric oxide; Undecaprenyl diphosphate galactose-rhamnose-mannose-abequose-acetyl; Octanoate (n-C8:0); Phthiocerol dimycocerosate A (Mtb); (R)-Pantothenate; Propionate (n-C3:0); L-Prolinylglycine; Putrescine; Sulfate; Urate; Ribitol; Spermidine; D-Ribose; L-Rhamnose; Salmochelin-S4; D-Sorbitol; Shikimate; Sulfur; Sulfoacetate; Sulfoacetate; L-tartrate; Trehalose; Thiosulfate; Uracil; Vanillate; Xanthosine; D-Xylose.

Boundary reactions, cytosol, leaves the system: 4-Hydroxy-benzyl alcohol; Bis-molybdopterin guanine dinucleotide; Heme O; Siroheme.